Folate metabolism in Psychrobacter glaciei
Subsystem of Psychrobacter_glaciei_A27_bc71_testmultiplegenomes (TheMEMOLab/SalmonMicrobialGenomeAtlas_SMGA), a genome-scale metabolic model of Psychrobacter glaciei. It holds 22 reactions and 22 genes.

1. 4-amino-4-deoxychorismate synthase (ADCS), EC 2.6.1.85
   chorismate + L-glutamine -> 4-amino-4-deoxychorismate + L-glutamate  (cytosol)
   Genes: Psychrobacter_glaciei_A27_bc71__testmultiplegenomes.RAST.CDS.1897 or Psychrobacter_glaciei_A27_bc71__testmultiplegenomes.RAST.CDS.2825

2. 4-aminobenzoate synthase (ADCL), EC 4.1.3.38
   4-amino-4-deoxychorismate -> 4-Aminobenzoate + proton + Pyruvate  (cytosol)
   Genes: Psychrobacter_glaciei_A27_bc71__testmultiplegenomes.RAST.CDS.362

3. dihydropteroate synthase (DHPS)
   2-Amino-4-hydroxy-6-hydroxymethyl-7,8-dihydropteridine + 4-Aminobenzoate -> Dihydropteroate + Water  (cytosol)
   Genes: (Psychrobacter_glaciei_A27_bc71__testmultiplegenomes.RAST.CDS.2642 or Psychrobacter_glaciei_A27_bc71__testmultiplegenomes.RAST.CDS.2641) or (Psychrobacter_glaciei_A27_bc71__testmultiplegenomes.RAST.CDS.332 or Psychrobacter_glaciei_A27_bc71__testmultiplegenomes.RAST.CDS.331)

4. dihydrofolate synthase (DHFS), EC 6.3.2.12, 6.3.2.17
   ATP + Dihydropteroate + L-glutamate -> ADP + 7,8-Dihydrofolate + proton + hydrogenphosphate  (cytosol)
   Genes: Psychrobacter_glaciei_A27_bc71__testmultiplegenomes.RAST.CDS.819 and Psychrobacter_glaciei_A27_bc71__testmultiplegenomes.RAST.CDS.819

5. dihydrofolate reductase (DHFOR2)
   7,8-Dihydrofolate + Nicotinamide adenine dinucleotide phosphate <-> Folate + Nicotinamide adenine dinucleotide phosphate - reduced  (cytosol)
   Genes: Psychrobacter_glaciei_A27_bc71__testmultiplegenomes.RAST.CDS.1410 or Psychrobacter_glaciei_A27_bc71__testmultiplegenomes.RAST.CDS.2967

6. Dihydrofolate Reductase (DHFR), EC 1.5.1.3
   7,8-Dihydrofolate + proton + Nicotinamide adenine dinucleotide phosphate - reduced <-> Nicotinamide adenine dinucleotide phosphate + 5,6,7,8-Tetrahydrofolate  (cytosol)
   Genes: Psychrobacter_glaciei_A27_bc71__testmultiplegenomes.RAST.CDS.1410 or Psychrobacter_glaciei_A27_bc71__testmultiplegenomes.RAST.CDS.2967

7. rxn03005 (THFHL)
   N2-Formyl-N1-(5-phospho-D-ribosyl)glycinamide + 2 proton + 5,6,7,8-Tetrahydrofolate <-> N1-(5-Phospho-D-ribosyl)glycinamide + Water + 5,10-Methenyltetrahydrofolate  (cytosol)
   Genes: Psychrobacter_glaciei_A27_bc71__testmultiplegenomes.RAST.CDS.2444

8. aminomethyltransferase (FOMETR)
   5-formyltetrahydrofolate(2-) + proton <-> Water + 5,10-Methenyltetrahydrofolate  (cytosol)
   Genes: Psychrobacter_glaciei_A27_bc71__testmultiplegenomes.RAST.CDS.588

9. Methenyltetrahydrofolate Cyclohydrolase (MTHFC), EC 1.5.1.15, 3.5.4.9
   Water + 5,10-Methenyltetrahydrofolate <-> 10-Formyltetrahydrofolate + proton  (cytosol)
   Genes: Psychrobacter_glaciei_A27_bc71__testmultiplegenomes.RAST.CDS.1023

10. Folylpolyglutamate Synthetase (10Fthf) (FPGS7)
   10-Formyltetrahydrofolate + ATP + 4 L-glutamate -> 10-formyltetrahydrofolate-[Glu](5) + ADP + 3 Water + proton + hydrogenphosphate  (cytosol)
   Genes: Psychrobacter_glaciei_A27_bc71__testmultiplegenomes.RAST.CDS.819 and Psychrobacter_glaciei_A27_bc71__testmultiplegenomes.RAST.CDS.819

11. formyltetrahydrofolate deformylase (FTHFD), EC 3.5.1.10
   10-Formyltetrahydrofolate + Water -> Formate + proton + 5,6,7,8-Tetrahydrofolate  (cytosol)
   Genes: Psychrobacter_glaciei_A27_bc71__testmultiplegenomes.RAST.CDS.2606

12. Methylenetetrahydrofolate Dehydrogenase (NADP) (MTHFD), EC 1.5.1.5
   5,10-Methylenetetrahydrofolate + Nicotinamide adenine dinucleotide phosphate <-> 5,10-Methenyltetrahydrofolate + Nicotinamide adenine dinucleotide phosphate - reduced  (cytosol)
   Genes: Psychrobacter_glaciei_A27_bc71__testmultiplegenomes.RAST.CDS.1023

13. dihydropteroate synthase (FOLD3), EC 2.5.1.15
   2-Amino-4-hydroxy-6-hydroxymethyl-7,8-dihydropteridine diphosphate + 4-Aminobenzoate -> Dihydropteroate + Diphosphate  (cytosol)
   Genes: (Psychrobacter_glaciei_A27_bc71__testmultiplegenomes.RAST.CDS.2642 or Psychrobacter_glaciei_A27_bc71__testmultiplegenomes.RAST.CDS.2641) or (Psychrobacter_glaciei_A27_bc71__testmultiplegenomes.RAST.CDS.332 or Psychrobacter_glaciei_A27_bc71__testmultiplegenomes.RAST.CDS.331)

14. alkaline phosphatase (Dihydroneopterin) (AKP1), EC 3.1.3.1
   7,8-dihydroneopterin 3-triphosphate(4-) + 3 Water -> Dihydroneopterin + 2 proton + 3 hydrogenphosphate  (cytosol)
   Genes: (Psychrobacter_glaciei_A27_bc71__testmultiplegenomes.RAST.CDS.1470 or Psychrobacter_glaciei_A27_bc71__testmultiplegenomes.RAST.CDS.119) or Psychrobacter_glaciei_A27_bc71__testmultiplegenomes.RAST.CDS.1201

15. dihydroneopterin aldolase (DHNPA)
   Dihydroneopterin -> 2-Amino-4-hydroxy-6-hydroxymethyl-7,8-dihydropteridine + glycolaldehyde  (cytosol)
   Genes: Psychrobacter_glaciei_A27_bc71__testmultiplegenomes.RAST.CDS.1569

16. 2-amino-4-hydroxy-6-hydroxymethyldihydropteridine diphosphokinase (HPPK)
   2-Amino-4-hydroxy-6-hydroxymethyl-7,8-dihydropteridine + ATP -> 2-Amino-4-hydroxy-6-hydroxymethyl-7,8-dihydropteridine diphosphate + AMP + proton  (cytosol)
   Genes: Psychrobacter_glaciei_A27_bc71__testmultiplegenomes.RAST.CDS.331 or Psychrobacter_glaciei_A27_bc71__testmultiplegenomes.RAST.CDS.332

17. 5-Formethyltetrahydrofolate Cyclo-Ligase (FTHFCL), EC 6.3.3.2
   5-formyltetrahydrofolate(2-) + ATP -> ADP + 5,10-Methenyltetrahydrofolate + hydrogenphosphate  (cytosol)
   Genes: Psychrobacter_glaciei_A27_bc71__testmultiplegenomes.RAST.CDS.2485

18. methylenetetrahydrofolate reductase NADPH2 (METFR)
   5-Methyltetrahydrofolate + Nicotinamide adenine dinucleotide phosphate <-> 2 proton + 5,10-Methylenetetrahydrofolate + Nicotinamide adenine dinucleotide phosphate - reduced  (cytosol)
   Genes: Psychrobacter_glaciei_A27_bc71__testmultiplegenomes.RAST.CDS.1905

19. GTP 7, 8-8, 9-Dihydrolase (r0120), EC 3.5.4.16
   GTP + Water -> Formamidopyrimidine nucleoside triphosphate  (cytosol)
   Genes: Psychrobacter_glaciei_A27_bc71__testmultiplegenomes.RAST.CDS.1878

20. Formamidopyrimidine Nucleoside Triphosphate 7, 8-8, 9-Dihydrolase (r0775), EC 3.5.4.16
   Formamidopyrimidine nucleoside triphosphate + Water -> 2,5-Diaminopyrimidine nucleoside triphosphate + Formate + proton  (cytosol)
   Genes: Psychrobacter_glaciei_A27_bc71__testmultiplegenomes.RAST.CDS.1878

21. GTP 7, 8-8, 9-Dihydrolase (r0777), EC 3.5.4.16
   2,5-Diaminopyrimidine nucleoside triphosphate -> 2,5-Diamino-6-(5-triphosphoryl-3,4-trihydroxy-2-oxopentyl)- amino-4-oxopyrimidine  (cytosol)
   Genes: Psychrobacter_glaciei_A27_bc71__testmultiplegenomes.RAST.CDS.1878

22. 2-Amino-4-Hydroxy-6- (Erythro-1, 2, 3-Trihydroxypropyl) Dihydropteridine Triphosphate 7, 8-8, 9-Dihydrolase (r0708), EC 3.5.4.16
   7,8-dihydroneopterin 3-triphosphate(4-) + Water -> 2,5-Diamino-6-(5-triphosphoryl-3,4-trihydroxy-2-oxopentyl)- amino-4-oxopyrimidine  (cytosol)
   Genes: Psychrobacter_glaciei_A27_bc71__testmultiplegenomes.RAST.CDS.2083 or Psychrobacter_glaciei_A27_bc71__testmultiplegenomes.RAST.CDS.1878